Organism: Musa acuminata
Source: MapMan bin assignment (PLAZA 5.0)

Subgroup 1 (2):
Ma04_g00980, Ma10_g21320

Regulatory diphthamide-modification (10):
Ma10_g28820, Ma07_g07820, Ma01_g06940, Ma05_g17330, Ma07_g20330, Ma10_g07210, Ma02_g08810, Ma10_g03300, Ma03_g21150, Ma09_g09980

MapMan bin: Protein biosynthesis > translation elongation > eEF2 mRNA-translocation factor activity
Identifier: 17.5.2
Parent bin: Protein biosynthesis > translation elongation
Child terms with annotated genes: Protein biosynthesis > translation elongation > eEF2 mRNA-translocation factor activity > mRNA-translocation factor (eEF2) (2); Protein biosynthesis > translation elongation > eEF2 mRNA-translocation factor activity > regulatory eEF2 diphthamide-modification (10)
